A KEGG organism pathway
Organism: Allocoprococcus comes (Prokaryotes > Bacteria > Clostridia > Allocoprococcus)
Projected from a reference pathway through KEGG orthologs, so not all of it need apply to this organism.

[Genes]
I6K69_11355: RNA-binding protein [K02945]
I6K69_15470: S1 RNA-binding domain-containing protein [K02945]
rpsB (I6K69_03145): 30S ribosomal protein S2 [K02967]
rpsC (I6K69_12610): 30S ribosomal protein S3 [K02982]
rpsD (I6K69_12720): 30S ribosomal protein S4 [K02986]
rpsE (I6K69_12665): 30S ribosomal protein S5 [K02988]
rpsF (I6K69_08690): 30S ribosomal protein S6 [K02990]
rpsG (I6K69_07620): 30S ribosomal protein S7 [K02992]
rpsH (I6K69_12650): 30S ribosomal protein S8 [K02994]
rpsI (I6K69_05940): 30S ribosomal protein S9 [K02996]
rpsJ (I6K69_12575): 30S ribosomal protein S10 [K02946]
rpsK (I6K69_12715): 30S ribosomal protein S11 [K02948]
rpsL (I6K69_07625): 30S ribosomal protein S12 [K02950]
rpsM (I6K69_12710): 30S ribosomal protein S13 [K02952]
I6K69_12645: type Z 30S ribosomal protein S14 [K02954]
rpsO (I6K69_16150): 30S ribosomal protein S15 [K02956]
rpsP (I6K69_01350): 30S ribosomal protein S16 [K02959]
rpsQ (I6K69_12625): 30S ribosomal protein S17 [K02961]
I6K69_08680: 30S ribosomal protein S18 [K02963]
rpsS (I6K69_12600): 30S ribosomal protein S19 [K02965]
rpsT (I6K69_16065): 30S ribosomal protein S20 [K02968]
I6K69_16300: 30S ribosomal protein S21 [K02970]
rplA (I6K69_07695): 50S ribosomal protein L1 [K02863]
rplB (I6K69_12595): 50S ribosomal protein L2 [K02886]
rplC (I6K69_12580): 50S ribosomal protein L3 [K02906]
rplD (I6K69_12585): 50S ribosomal protein L4 [K02926]
rplE (I6K69_12640): 50S ribosomal protein L5 [K02931]
rplF (I6K69_12655): 50S ribosomal protein L6 [K02933]
rplL (I6K69_07680): 50S ribosomal protein L7/L12 [K02935]
I6K69_08660: 50S ribosomal protein L9 [K02939]
I6K69_07685: 50S ribosomal protein L10 [K02864]
rplK (I6K69_07700): 50S ribosomal protein L11 [K02867]
rplM (I6K69_05945): 50S ribosomal protein L13 [K02871]
rplN (I6K69_12630): 50S ribosomal protein L14 [K02874]
rplO (I6K69_12675): 50S ribosomal protein L15 [K02876]
rplP (I6K69_12615): 50S ribosomal protein L16 [K02878]
rplQ (I6K69_12730): 50S ribosomal protein L17 [K02879]
rplR (I6K69_12660): 50S ribosomal protein L18 [K02881]
rplS (I6K69_01370): 50S ribosomal protein L19 [K02884]
rplT (I6K69_04030): 50S ribosomal protein L20 [K02887]
rplU (I6K69_01625): 50S ribosomal protein L21 [K02888]
rplV (I6K69_12605): 50S ribosomal protein L22 [K02890]
rplW (I6K69_12590): 50S ribosomal protein L23 [K02892]
rplX (I6K69_12635): 50S ribosomal protein L24 [K02895]
I6K69_05340: 50S ribosomal protein L25 [K02897]
rpmA (I6K69_01635): 50S ribosomal protein L27 [K02899]
I6K69_03055: 50S ribosomal protein L28 [K02902]
rpmC (I6K69_12620): 50S ribosomal protein L29 [K02904]
rpmD (I6K69_12670): 50S ribosomal protein L30 [K02907]
rpmE (I6K69_15565): 50S ribosomal protein L31 [K02909]
rpmF (I6K69_00660): 50S ribosomal protein L32 [K02911]
rpmG (I6K69_07715): 50S ribosomal protein L33 [K02913]
rpmH (I6K69_10030): 50S ribosomal protein L34 [K02914]
rpmI (I6K69_04035): 50S ribosomal protein L35 [K02916]
rpmJ (I6K69_12705): 50S ribosomal protein L36 [K02919]
I6K69_05540: 16S ribosomal RNA [K01977]
I6K69_09110: 16S ribosomal RNA [K01977]
I6K69_07265: 16S ribosomal RNA [K01977]
I6K69_13830: 23S ribosomal RNA [K01980]

Name of this pathway: Ribosome - Allocoprococcus comes
KEGG pathway ccom03010
Class: Genetic Information Processing > Translation
